One subsystem of Cryptococcus neoformans var. grubii H99 (sysyboom/iCNG99), a genome-scale metabolic model of Cryptococcus neoformans: 8 reactions and 15 genes.

1. epsilon-Caprolactone lactonohydrolase, EC 3.1.1.17, 3.1.1.83
   H2O + epsilon-Caprolactone → H+ + 6-Hydroxyhexanoic acid  (cytoplasm)
   Genes: CNAG_04753 or CNAG_05379 or CNAG_06560
   Note: homology;annotation

2. 6-Hydroxyhexanoate:NADP+ oxidoreductase, EC 1.1.1.2
   NADP+ + 6-Hydroxyhexanoic acid ⇌ NADPH + H+ + Adipate semialdehyde  (cytoplasm)
   Genes: CNAG_02903 or CNAG_01896 or CNAG_01955 or CNAG_02478 or CNAG_03983 or CNAG_01257
   Note: homology;annotation

3. epsilon-Caprolactone lactonohydrolase, EC 3.1.1.17, 3.1.1.83
   H2O + epsilon-Caprolactone → H+ + 6-Hydroxyhexanoic acid  (nucleus)
   Genes: CNAG_04753 or CNAG_05379 or CNAG_06560
   Note: homology;annotation

4. (3S)-3-hydroxyacyl-CoA hydro-lyase, EC 4.2.1.17
   H2O + 5-Carboxy-2-pentenoyl-CoA ⇌ (3S)-3-Hydroxyadipyl-CoA  (mitochondria)
   Genes: CNAG_04531
   Note: homology;annotation

5. (S)-3-hydroxyacyl-CoA:NAD+ oxidoreductase, EC 1.1.1.35, 1.1.1.157
   NAD+ + (3S)-3-Hydroxyadipyl-CoA ⇌ NADH + H+ + 3-Oxoadipyl-CoA  (mitochondria)
   Genes: CNAG_04308 or CNAG_05378 or CNAG_00861 or CNAG_03134 or CNAG_04553
   Note: homology;annotation

6. (S)-3-hydroxyacyl-CoA:NAD+ oxidoreductase, EC 1.1.1.35, 1.1.1.157
   NAD+ + (3S)-3-Hydroxyadipyl-CoA ⇌ NADH + H+ + 3-Oxoadipyl-CoA  (cytoplasm)
   Genes: CNAG_04308 or CNAG_05378 or CNAG_00861 or CNAG_03134 or CNAG_04553
   Note: homology;annotation

7. (S)-3-hydroxyacyl-CoA:NAD+ oxidoreductase, EC 1.1.1.35, 1.1.1.157
   NAD+ + (3S)-3-Hydroxyadipyl-CoA ⇌ NADH + H+ + 3-Oxoadipyl-CoA  (nucleus)
   Genes: CNAG_04308 or CNAG_05378 or CNAG_00861 or CNAG_03134 or CNAG_04553
   Note: homology;annotation

8. 6-Hydroxyhexanoate:NADP+ oxidoreductase, EC 1.1.1.2
   NADP+ + 6-Hydroxyhexanoic acid ⇌ NADPH + H+ + Adipate semialdehyde  (peroxisome)
   Genes: CNAG_02903 or CNAG_01896 or CNAG_01955 or CNAG_02478 or CNAG_03983 or CNAG_01257
   Note: homology;annotation

Subsystem: Caprolactam degradation